Regulon: LOC103860654 targets (part 4 of 4)
Species: Brassica rapa
Database: PlantRegMap

Genes with the motif in their promoter, continued:
LOC103864081 LOC103864089 LOC103864091 LOC103864092 LOC103864093 LOC103864098 LOC103864099 LOC103864105 LOC103864113 LOC103864121 LOC103864122 LOC103864128 LOC103864151 LOC103864153 LOC103864154 LOC103864157 LOC103864162 LOC103864167 LOC103864170 LOC103864176 LOC103864185 LOC103864191 LOC103864194 LOC103864195 LOC103864199
LOC103864208 LOC103864213 LOC103864225 LOC103864226 LOC103864229 LOC103864235 LOC103864250 LOC103864251 LOC103864254 LOC103864256 LOC103864272 LOC103864280 LOC103864286 LOC103864294 LOC103864298 LOC103864300 LOC103864309 LOC103864314 LOC103864315 LOC103864317 LOC103864319 LOC103864327 LOC103864335 LOC103864336 LOC103864337
LOC103864349 LOC103864355 LOC103864365 LOC103864369 LOC103864371 LOC103864372 LOC103864377 LOC103864380 LOC103864399 LOC103864403 LOC103864444 LOC103864445 LOC103864453 LOC103864454 LOC103864465 LOC103864470 LOC103864471 LOC103864472 LOC103864488 LOC103864492 LOC103864498 LOC103864508 LOC103864513 LOC103864521 LOC103864523
LOC103864540 LOC103864545 LOC103864551 LOC103864554 LOC103864565 LOC103864566 LOC103864588 LOC103864593 LOC103864599 LOC103864603 LOC103864615 LOC103864617 LOC103864619 LOC103864620 LOC103864622 LOC103864637 LOC103864639 LOC103864640 LOC103864650 LOC103864653 LOC103864667 LOC103864674 LOC103864677 LOC103864682 LOC103864687
LOC103864719 LOC103864726 LOC103864734 LOC103864742 LOC103864745 LOC103864746 LOC103864747 LOC103864767 LOC103864768 LOC103864772 LOC103864780 LOC103864782 LOC103864785 LOC103864787 LOC103864792 LOC103864793 LOC103864795 LOC103864800 LOC103864810 LOC103864812 LOC103864833 LOC103864838 LOC103864839 LOC103864842 LOC103864843
LOC103864852 LOC103864862 LOC103864868 LOC103864880 LOC103864922 LOC103864936 LOC103864943 LOC103864946 LOC103864949 LOC103864952 LOC103864974 LOC103864977 LOC103864985 LOC103865027 LOC103865032 LOC103865039 LOC103865054 LOC103865055 LOC103865057 LOC103865058 LOC103865065 LOC103865075 LOC103865087 LOC103865088 LOC103865093
LOC103865095 LOC103865096 LOC103865099 LOC103865105 LOC103865106 LOC103865117 LOC103865118 LOC103865120 LOC103865133 LOC103865134 LOC103865140 LOC103865144 LOC103865148 LOC103865155 LOC103865156 LOC103865157 LOC103865159 LOC103865160 LOC103865169 LOC103865176 LOC103865189 LOC103865195 LOC103865196 LOC103865200 LOC103865202
LOC103865208 LOC103865224 LOC103865229 LOC103865234 LOC103865245 LOC103865247 LOC103865252 LOC103865258 LOC103865264 LOC103865267 LOC103865270 LOC103865287 LOC103865291 LOC103865294 LOC103865299 LOC103865302 LOC103865308 LOC103865321 LOC103865341 LOC103865365 LOC103865375 LOC103865401 LOC103865403 LOC103865411 LOC103865412
LOC103865414 LOC103865425 LOC103865427 LOC103865430 LOC103865448 LOC103865449 LOC103865459 LOC103865463 LOC103865469 LOC103865470 LOC103865471 LOC103865472 LOC103865484 LOC103865487 LOC103865496 LOC103865497 LOC103865504 LOC103865506 LOC103865510 LOC103865511 LOC103865519 LOC103865520 LOC103865522 LOC103865538 LOC103865551
LOC103865560 LOC103865562 LOC103865563 LOC103865578 LOC103865591 LOC103865594 LOC103865597 LOC103865608 LOC103865609 LOC103865620 LOC103865626 LOC103865636 LOC103865638 LOC103865642 LOC103865650 LOC103865660 LOC103865674 LOC103865692 LOC103865694 LOC103865697 LOC103865705 LOC103865708 LOC103865710 LOC103865715 LOC103865730
LOC103865733 LOC103865737 LOC103865741 LOC103865751 LOC103865753 LOC103865761 LOC103865769 LOC103865778 LOC103865787 LOC103865791 LOC103865800 LOC103865803 LOC103865806 LOC103865808 LOC103865810 LOC103865813 LOC103865816 LOC103865819 LOC103865822 LOC103865825 LOC103865848 LOC103865849 LOC103865866 LOC103865877 LOC103865883
LOC103865884 LOC103865893 LOC103865894 LOC103865897 LOC103865899 LOC103865901 LOC103865903 LOC103865904 LOC103865910 LOC103865913 LOC103865916 LOC103865922 LOC103865927 LOC103865939 LOC103865942 LOC103865954 LOC103865956 LOC103865958 LOC103865961 LOC103865982 LOC103865983 LOC103865985 LOC103865991 LOC103865993 LOC103866006
LOC103866007 LOC103866014 LOC103866022 LOC103866025 LOC103866031 LOC103866050 LOC103866053 LOC103866055 LOC103866081 LOC103866082 LOC103866087 LOC103866098 LOC103866099 LOC103866100 LOC103866109 LOC103866114 LOC103866132 LOC103866148 LOC103866151 LOC103866160 LOC103866161 LOC103866167 LOC103866170 LOC103866174 LOC103866176
LOC103866193 LOC103866198 LOC103866208 LOC103866212 LOC103866225 LOC103866233 LOC103866236 LOC103866238 LOC103866240 LOC103866244 LOC103866246 LOC103866252 LOC103866261 LOC103866272 LOC103866275 LOC103866285 LOC103866286 LOC103866287 LOC103866288 LOC103866290 LOC103866295 LOC103866296 LOC103866305 LOC103866307 LOC103866316
LOC103866320 LOC103866326 LOC103866327 LOC103866329 LOC103866335 LOC103866337 LOC103866338 LOC103866340 LOC103866343 LOC103866344 LOC103866348 LOC103866352 LOC103866357 LOC103866384 LOC103866388 LOC103866389 LOC103866391 LOC103866398 LOC103866405 LOC103866417 LOC103866418 LOC103866419 LOC103866423 LOC103866433 LOC103866434
LOC103866435 LOC103866448 LOC103866451 LOC103866457 LOC103866463 LOC103866467 LOC103866469 LOC103866472 LOC103866481 LOC103866482 LOC103866483 LOC103866491 LOC103866494 LOC103866510 LOC103866512 LOC103866524 LOC103866526 LOC103866529 LOC103866533 LOC103866549 LOC103866555 LOC103866559 LOC103866578 LOC103866580 LOC103866582
LOC103866590 LOC103866592 LOC103866599 LOC103866611 LOC103866628 LOC103866638 LOC103866640 LOC103866643 LOC103866653 LOC103866657 LOC103866659 LOC103866661 LOC103866674 LOC103866685 LOC103866691 LOC103866693 LOC103866697 LOC103866701 LOC103866703 LOC103866704 LOC103866705 LOC103866722 LOC103866723 LOC103866731 LOC103866737
LOC103866763 LOC103866773 LOC103866776 LOC103866784 LOC103866785 LOC103866800 LOC103866815 LOC103866824 LOC103866828 LOC103866830 LOC103866832 LOC103866835 LOC103866839 LOC103866850 LOC103866874 LOC103866878 LOC103866879 LOC103866880 LOC103866888 LOC103866890 LOC103866891 LOC103866892 LOC103866902 LOC103866905 LOC103866912
LOC103866913 LOC103866919 LOC103866921 LOC103866928 LOC103866945 LOC103866956 LOC103866964 LOC103866969 LOC103866974 LOC103866976 LOC103866981 LOC103866997 LOC103867008 LOC103867017 LOC103867037 LOC103867053 LOC103867076 LOC103867087 LOC103867089 LOC103867110 LOC103867117 LOC103867126 LOC103867139 LOC103867141 LOC103867143
LOC103867145 LOC103867152 LOC103867153 LOC103867162 LOC103867163 LOC103867164 LOC103867183 LOC103867186 LOC103867187 LOC103867194 LOC103867195 LOC103867197 LOC103867198 LOC103867201 LOC103867203 LOC103867206 LOC103867207 LOC103867208 LOC103867214 LOC103867224 LOC103867227 LOC103867228 LOC103867238 LOC103867239 LOC103867248
LOC103867250 LOC103867266 LOC103867270 LOC103867277 LOC103867278 LOC103867280 LOC103867289 LOC103867304 LOC103867322 LOC103867323 LOC103867332 LOC103867334 LOC103867338 LOC103867344 LOC103867347 LOC103867348 LOC103867351 LOC103867353 LOC103867354 LOC103867358 LOC103867372 LOC103867374 LOC103867375 LOC103867376 LOC103867408
LOC103867412 LOC103867415 LOC103867421 LOC103867430 LOC103867436 LOC103867440 LOC103867452 LOC103867460 LOC103867464 LOC103867469 LOC103867470 LOC103867477 LOC103867484 LOC103867494 LOC103867500 LOC103867501 LOC103867506 LOC103867511 LOC103867522 LOC103867529 LOC103867530 LOC103867536 LOC103867541 LOC103867544 LOC103867545
LOC103867550 LOC103867555 LOC103867578 LOC103867580 LOC103867601 LOC103867604 LOC103867616 LOC103867623 LOC103867626 LOC103867627 LOC103867629 LOC103867630 LOC103867631 LOC103867632 LOC103867633 LOC103867634 LOC103867636 LOC103867638 LOC103867655 LOC103867667 LOC103867674 LOC103867677 LOC103867701 LOC103867716 LOC103867720
LOC103867729 LOC103867735 LOC103867753 LOC103867754 LOC103867758 LOC103867769 LOC103867775 LOC103867776 LOC103867794 LOC103867814 LOC103867822 LOC103867829 LOC103867834 LOC103867842 LOC103867843 LOC103867850 LOC103867869 LOC103867871 LOC103867882 LOC103867889 LOC103867890 LOC103867893 LOC103867895 LOC103867903 LOC103867906
LOC103867907 LOC103867909 LOC103867910 LOC103867911 LOC103867913 LOC103867918 LOC103867930 LOC103867932 LOC103867943 LOC103867945 LOC103867947 LOC103867950 LOC103867956 LOC103867957 LOC103867959 LOC103867962 LOC103867967 LOC103867987 LOC103867988 LOC103867990 LOC103867992 LOC103867994 LOC103868003 LOC103868007 LOC103868021
LOC103868030 LOC103868031 LOC103868035 LOC103868040 LOC103868046 LOC103868047 LOC103868051 LOC103868057 LOC103868063 LOC103868065 LOC103868080 LOC103868095 LOC103868100 LOC103868103 LOC103868112 LOC103868119 LOC103868121 LOC103868122 LOC103868126 LOC103868128 LOC103868135 LOC103868148 LOC103868149 LOC103868156 LOC103868160
LOC103868174 LOC103868177 LOC103868185 LOC103868189 LOC103868195 LOC103868199 LOC103868202 LOC103868217 LOC103868219 LOC103868231 LOC103868233 LOC103868234 LOC103868238 LOC103868263 LOC103868267 LOC103868276 LOC103868280 LOC103868281 LOC103868285 LOC103868288 LOC103868293 LOC103868295 LOC103868297 LOC103868302 LOC103868311
LOC103868317 LOC103868327 LOC103868328 LOC103868346 LOC103868367 LOC103868370 LOC103868374 LOC103868376 LOC103868379 LOC103868382 LOC103868386 LOC103868388 LOC103868417 LOC103868423 LOC103868431 LOC103868439 LOC103868441 LOC103868445 LOC103868446 LOC103868451 LOC103868476 LOC103868480 LOC103868483 LOC103868484 LOC103868517
LOC103868519 LOC103868521 LOC103868524 LOC103868560 LOC103868567 LOC103868578 LOC103868596 LOC103868607 LOC103868611 LOC103868613 LOC103868615 LOC103868624 LOC103868626 LOC103868650 LOC103868666 LOC103868680 LOC103868684 LOC103868718 LOC103868719 LOC103868724 LOC103868738 LOC103868750 LOC103868754 LOC103868756 LOC103868758
LOC103868777 LOC103868788 LOC103868799 LOC103868818 LOC103868826 LOC103868842 LOC103868854 LOC103868892 LOC103868894 LOC103868895 LOC103868897 LOC103868907 LOC103868912 LOC103868916 LOC103868929 LOC103868934 LOC103868947 LOC103868965 LOC103868973 LOC103868974 LOC103868976 LOC103868978 LOC103869000 LOC103869003 LOC103869015
LOC103869024 LOC103869025 LOC103869029 LOC103869033 LOC103869039 LOC103869040 LOC103869055 LOC103869066 LOC103869071 LOC103869073 LOC103869078 LOC103869081 LOC103869083 LOC103869087 LOC103869088 LOC103869091 LOC103869095 LOC103869106 LOC103869107 LOC103869113 LOC103869114 LOC103869116 LOC103869131 LOC103869153 LOC103869158
LOC103869160 LOC103869167 LOC103869170 LOC103869172 LOC103869179 LOC103869186 LOC103869194 LOC103869195 LOC103869196 LOC103869197 LOC103869200 LOC103869201 LOC103869202 LOC103869207 LOC103869211 LOC103869212 LOC103869219 LOC103869235 LOC103869240 LOC103869246 LOC103869258 LOC103869272 LOC103869276 LOC103869279 LOC103869298
LOC103869311 LOC103869313 LOC103869314 LOC103869316 LOC103869322 LOC103869328 LOC103869335 LOC103869342 LOC103869354 LOC103869365 LOC103869367 LOC103869372 LOC103869378 LOC103869386 LOC103869396 LOC103869410 LOC103869411 LOC103869421 LOC103869422 LOC103869435 LOC103869447 LOC103869448 LOC103869452 LOC103869453 LOC103869459
LOC103869465 LOC103869467 LOC103869475 LOC103869495 LOC103869503 LOC103869525 LOC103869528 LOC103869538 LOC103869563 LOC103869566 LOC103869567 LOC103869570 LOC103869574 LOC103869580 LOC103869583 LOC103869584 LOC103869592 LOC103869593 LOC103869613 LOC103869618 LOC103869624 LOC103869626 LOC103869651 LOC103869660 LOC103869663
LOC103869664 LOC103869673 LOC103869677 LOC103869680 LOC103869683 LOC103869684 LOC103869687 LOC103869688 LOC103869691 LOC103869694 LOC103869696 LOC103869711 LOC103869716 LOC103869720 LOC103869730 LOC103869739 LOC103869740 LOC103869753 LOC103869755 LOC103869762 LOC103869765 LOC103869766 LOC103869769 LOC103869781 LOC103869784
LOC103869788 LOC103869801 LOC103869813 LOC103869821 LOC103869824 LOC103869828 LOC103869848 LOC103869866 LOC103869873 LOC103869874 LOC103869875 LOC103869879 LOC103869881 LOC103869888 LOC103869892 LOC103869897 LOC103869899 LOC103869902 LOC103869905 LOC103869909 LOC103869912 LOC103869917 LOC103869938 LOC103869942 LOC103869946
LOC103869947 LOC103869952 LOC103869954 LOC103869956 LOC103869959 LOC103869962 LOC103869964 LOC103869971 LOC103869972 LOC103869974 LOC103869975 LOC103869976 LOC103869982 LOC103870008 LOC103870013 LOC103870021 LOC103870027 LOC103870029 LOC103870034 LOC103870037 LOC103870041 LOC103870043 LOC103870044 LOC103870046 LOC103870074
LOC103870075 LOC103870081 LOC103870082 LOC103870088 LOC103870092 LOC103870099 LOC103870100 LOC103870113 LOC103870116 LOC103870128 LOC103870133 LOC103870135 LOC103870136 LOC103870145 LOC103870162 LOC103870168 LOC103870169 LOC103870171 LOC103870174 LOC103870189 LOC103870199 LOC103870200 LOC103870201 LOC103870215 LOC103870216
LOC103870218 LOC103870222 LOC103870230 LOC103870236 LOC103870237 LOC103870245 LOC103870246 LOC103870256 LOC103870266 LOC103870267 LOC103870273 LOC103870280 LOC103870281 LOC103870285 LOC103870287 LOC103870295 LOC103870298 LOC103870315 LOC103870320 LOC103870329 LOC103870330 LOC103870347 LOC103870351 LOC103870352 LOC103870355
LOC103870357 LOC103870371 LOC103870382 LOC103870384 LOC103870388 LOC103870395 LOC103870396 LOC103870398 LOC103870400 LOC103870410 LOC103870423 LOC103870437 LOC103870455 LOC103870456 LOC103870458 LOC103870463 LOC103870466 LOC103870468 LOC103870470 LOC103870475 LOC103870480 LOC103870493 LOC103870496 LOC103870504 LOC103870505
LOC103870514 LOC103870536 LOC103870543 LOC103870546 LOC103870559 LOC103870573 LOC103870574 LOC103870584 LOC103870585 LOC103870594 LOC103870598 LOC103870614 LOC103870620 LOC103870638 LOC103870639 LOC103870659 LOC103870663 LOC103870670 LOC103870678 LOC103870679 LOC103870683 LOC103870690 LOC103870691 LOC103870697 LOC103870710
LOC103870712 LOC103870713 LOC103870724 LOC103870731 LOC103870736 LOC103870740 LOC103870754 LOC103870756 LOC103870762 LOC103870770 LOC103870773 LOC103870780 LOC103870783 LOC103870788 LOC103870799 LOC103870800 LOC103870813 LOC103870822 LOC103870836 LOC103870838 LOC103870844 LOC103870846 LOC103870876 LOC103870882 LOC103870883
LOC103870887 LOC103870888 LOC103870893 LOC103870894 LOC103870895 LOC103870899 LOC103870902 LOC103870903 LOC103870904 LOC103870909 LOC103870922 LOC103870928 LOC103870932 LOC103870937 LOC103870940 LOC103870943 LOC103870948 LOC103870952 LOC103870955 LOC103870956 LOC103870967 LOC103870968 LOC103870975 LOC103870984 LOC103870987
LOC103870988 LOC103870990 LOC103870994 LOC103871003 LOC103871017 LOC103871025 LOC103871031 LOC103871038 LOC103871044 LOC103871060 LOC103871079 LOC103871094 LOC103871099 LOC103871101 LOC103871104 LOC103871115 LOC103871120 LOC103871121 LOC103871124 LOC103871128 LOC103871130 LOC103871140 LOC103871141 LOC103871151 LOC103871152
LOC103871179 LOC103871180 LOC103871185 LOC103871192 LOC103871194 LOC103871214 LOC103871227 LOC103871230 LOC103871242 LOC103871246 LOC103871247 LOC103871253 LOC103871255 LOC103871261 LOC103871274 LOC103871275 LOC103871277 LOC103871290 LOC103871305 LOC103871307 LOC103871308 LOC103871315 LOC103871320 LOC103871325 LOC103871340
LOC103871344 LOC103871346 LOC103871353 LOC103871377 LOC103871381 LOC103871382 LOC103871387 LOC103871389 LOC103871392 LOC103871397 LOC103871402 LOC103871403 LOC103871413 LOC103871430 LOC103871432 LOC103871439 LOC103871442 LOC103871448 LOC103871463 LOC103871491 LOC103871502 LOC103871514 LOC103871519 LOC103871523 LOC103871531
LOC103871537 LOC103871561 LOC103871567 LOC103871575 LOC103871580 LOC103871584 LOC103871589 LOC103871591 LOC103871593 LOC103871603 LOC103871634 LOC103871639 LOC103871647 LOC103871648 LOC103871672 LOC103871674 LOC103871675 LOC103871676 LOC103871679 LOC103871693 LOC103871696 LOC103871700 LOC103871702 LOC103871704 LOC103871709
LOC103871718 LOC103871731 LOC103871737 LOC103871738 LOC103871739 LOC103871742 LOC103871744 LOC103871749 LOC103871758 LOC103871763 LOC103871773 LOC103871779 LOC103871783 LOC103871784 LOC103871786 LOC103871787 LOC103871791 LOC103871801 LOC103871811 LOC103871814 LOC103871818 LOC103871837 LOC103871838 LOC103871839 LOC103871841
LOC103871843 LOC103871860 LOC103871865 LOC103871866 LOC103871867 LOC103871874 LOC103871877 LOC103871881 LOC103871883 LOC103871885 LOC103871886 LOC103871889 LOC103871891 LOC103871893 LOC103871895 LOC103871896 LOC103871897 LOC103871898 LOC103871920 LOC103871925 LOC103871930 LOC103871933 LOC103871934 LOC103871940 LOC103871942
LOC103871945 LOC103871951 LOC103871953 LOC103871954 LOC103871967 LOC103871968 LOC103871974 LOC103871999 LOC103872003 LOC103872007 LOC103872010 LOC103872014 LOC103872020 LOC103872034 LOC103872036 LOC103872037 LOC103872039 LOC103872048 LOC103872054 LOC103872077 LOC103872083 LOC103872085 LOC103872093 LOC103872098 LOC103872104
LOC103872114 LOC103872116 LOC103872120 LOC103872121 LOC103872122 LOC103872123 LOC103872124 LOC103872134 LOC103872142 LOC103872144 LOC103872150 LOC103872153 LOC103872158 LOC103872169 LOC103872170 LOC103872173 LOC103872174 LOC103872179 LOC103872182 LOC103872201 LOC103872208 LOC103872214 LOC103872221 LOC103872230 LOC103872242
LOC103872249 LOC103872250 LOC103872254 LOC103872258 LOC103872260 LOC103872267 LOC103872271 LOC103872277 LOC103872287 LOC103872296 LOC103872317 LOC103872318 LOC103872320 LOC103872326 LOC103872337 LOC103872338 LOC103872339 LOC103872352 LOC103872363 LOC103872367 LOC103872368 LOC103872371 LOC103872377 LOC103872383 LOC103872388
LOC103872398 LOC103872407 LOC103872409 LOC103872413 LOC103872415 LOC103872423 LOC103872424 LOC103872431 LOC103872438 LOC103872439 LOC103872453 LOC103872456 LOC103872460 LOC103872461 LOC103872462 LOC103872463 LOC103872469 LOC103872472 LOC103872473 LOC103872476 LOC103872477 LOC103872492 LOC103872494 LOC103872499 LOC103872510
LOC103872517 LOC103872519 LOC103872532 LOC103872535 LOC103872536 LOC103872537 LOC103872540 LOC103872541 LOC103872542 LOC103872550 LOC103872552 LOC103872557 LOC103872562 LOC103872583 LOC103872584 LOC103872609 LOC103872612 LOC103872613 LOC103872621 LOC103872624 LOC103872636 LOC103872647 LOC103872651 LOC103872654 LOC103872664
LOC103872678 LOC103872679 LOC103872681 LOC103872688 LOC103872697 LOC103872703 LOC103872704 LOC103872716 LOC103872719 LOC103872722 LOC103872725 LOC103872740 LOC103872741 LOC103872763 LOC103872767 LOC103872776 LOC103872782 LOC103872797 LOC103872798 LOC103872814 LOC103872826 LOC103872829 LOC103872835 LOC103872837 LOC103872838
LOC103872856 LOC103872859 LOC103872864 LOC103872867 LOC103872876 LOC103872879 LOC103872880 LOC103872884 LOC103872891 LOC103872904 LOC103872913 LOC103872914 LOC103872917 LOC103872918 LOC103872919 LOC103872921 LOC103872923 LOC103872937 LOC103872945 LOC103872946 LOC103872958 LOC103872976 LOC103872979 LOC103872988 LOC103872993
LOC103872998 LOC103873007 LOC103873018 LOC103873025 LOC103873032 LOC103873041 LOC103873061 LOC103873066 LOC103873067 LOC103873074 LOC103873075 LOC103873087 LOC103873091 LOC103873093 LOC103873096 LOC103873110 LOC103873111 LOC103873112 LOC103873115 LOC103873117 LOC103873128 LOC103873130 LOC103873132 LOC103873139 LOC103873155
LOC103873164 LOC103873174 LOC103873175 LOC103873178 LOC103873179 LOC103873183 LOC103873186 LOC103873215 LOC103873219 LOC103873220 LOC103873221 LOC103873223 LOC103873225 LOC103873229 LOC103873236 LOC103873239 LOC103873247 LOC103873248 LOC103873253 LOC103873268 LOC103873272 LOC103873281 LOC103873282 LOC103873296 LOC103873298
LOC103873301 LOC103873303 LOC103873307 LOC103873311 LOC103873312 LOC103873318 LOC103873345 LOC103873357 LOC103873382 LOC103873395 LOC103873396 LOC103873397 LOC103873398 LOC103873410 LOC103873424 LOC103873433 LOC103873434 LOC103873435 LOC103873454 LOC103873472 LOC103873480 LOC103873481 LOC103873482 LOC103873485 LOC103873490
LOC103873494 LOC103873515 LOC103873517 LOC103873520 LOC103873523 LOC103873527 LOC103873529 LOC103873539 LOC103873560 LOC103873563 LOC103873564 LOC103873571 LOC103873582 LOC103873583 LOC103873585 LOC103873594 LOC103873596 LOC103873597 LOC103873607 LOC103873612 LOC103873613 LOC103873617 LOC103873620 LOC103873625 LOC103873628
LOC103873636 LOC103873637 LOC103873644 LOC103873645 LOC103873684 LOC103873686 LOC103873712 LOC103873714 LOC103873723 LOC103873732 LOC103873747 LOC103873762 LOC103873768 LOC103873770 LOC103873782 LOC103873783 LOC103873784 LOC103873786 LOC103873807 LOC103873808 LOC103873811 LOC103873812 LOC103873820 LOC103873824 LOC103873827
LOC103873844 LOC103873845 LOC103873846 LOC103873854 LOC103873855 LOC103873857 LOC103873875 LOC103873879 LOC103873880 LOC103873882 LOC103873885 LOC103873889 LOC103873918 LOC103873923 LOC103873931 LOC103873932 LOC103873933 LOC103873942 LOC103873947 LOC103873950 LOC103873953 LOC103873955 LOC103873957 LOC103873963 LOC103873966
LOC103873971 LOC103873972 LOC103873975 LOC103873976 LOC103873977 LOC103873978 LOC103873979 LOC103873980 LOC103873983 LOC103873988 LOC103873995 LOC103874004 LOC103874007 LOC103874026 LOC103874027 LOC103874031 LOC103874035 LOC103874038 LOC103874050 LOC103874052 LOC103874068 LOC103874073 LOC103874083 LOC103874085 LOC103874088
LOC103874089 LOC103874092 LOC103874093 LOC103874099 LOC103874100 LOC103874106 LOC103874109 LOC103874110 LOC103874120 LOC103874127 LOC103874158 LOC103874162 LOC103874179 LOC103874180 LOC103874187 LOC103874196 LOC103874198 LOC103874203 LOC103874205 LOC103874207 LOC103874209 LOC103874211 LOC103874214 LOC103874218 LOC103874224
LOC103874234 LOC103874235 LOC103874245 LOC103874252 LOC103874266 LOC103874267 LOC103874273 LOC103874275 LOC103874280 LOC103874281 LOC103874283 LOC103874284 LOC103874289 LOC103874291 LOC103874294 LOC103874321 LOC103874323 LOC103874324 LOC103874339 LOC103874340 LOC103874345 LOC103874346 LOC103874348 LOC103874357 LOC103874358
LOC103874374 LOC103874376 LOC103874383 LOC103874384 LOC103874386 LOC103874387 LOC103874388 LOC103874391 LOC103874397 LOC103874401 LOC103874409 LOC103874410 LOC103874412 LOC103874418 LOC103874422 LOC103874426 LOC103874429 LOC103874432 LOC103874435 LOC103874436 LOC103874453 LOC103874460 LOC103874461 LOC103874467 LOC103874468
LOC103874478 LOC103874480 LOC103874481 LOC103874482 LOC103874488 LOC103874496 LOC103874497 LOC103874498 LOC103874505 LOC103874507 LOC103874521 LOC103874538 LOC103874547 LOC103874564 LOC103874569 LOC103874570 LOC103874574 LOC103874578 LOC103874580 LOC103874581 LOC103874583 LOC103874587 LOC103874596 LOC103874599 LOC103874601
LOC103874605 LOC103874606 LOC103874616 LOC103874618 LOC103874638 LOC103874651 LOC103874652 LOC103874657 LOC103874676 LOC103874680 LOC103874693 LOC103874695 LOC103874697 LOC103874698 LOC103874702 LOC103874705 LOC103874714 LOC103874723 LOC103874726 LOC103874730 LOC103874732 LOC103874733 LOC103874734 LOC103874746 LOC103874754
LOC103874777 LOC103874781 LOC103874783 LOC103874784 LOC103874790 LOC103874800 LOC103874817 LOC103874827 LOC103874831 LOC103874834 LOC103874836 LOC103874842 LOC103874844 LOC103874864 LOC103874868 LOC103874869 LOC103874878 LOC103874884 LOC103874907 LOC103874909 LOC103874917 LOC103874922 LOC103874923 LOC103874928 LOC103874929
LOC103874931 LOC103874940 LOC103874942 LOC103874953 LOC103874961 LOC103874968 LOC103874969 LOC103874970 LOC103874971 LOC103874973 LOC103874978 LOC103874984 LOC103874985 LOC103874989 LOC103874999 LOC103875005 LOC103875016 LOC103875025 LOC103875050 LOC103875063 LOC103875066 LOC103875071 LOC103875078 LOC103875084 LOC103875091
LOC103875096 LOC103875098 LOC103875102 LOC103875109 LOC103875115 LOC103875117 LOC103875119 LOC103875122 LOC103875125 LOC103875130 LOC103875143 LOC103875146 LOC103875153 LOC103875154 LOC103875161 LOC103875167 LOC103875186 LOC103875187 LOC103875188 LOC103875190 LOC103875197 LOC103875206 LOC103875216 LOC103875220 LOC103875235
LOC103875237 LOC103875238 LOC103875243 LOC103875247 LOC103875250 LOC103875256 LOC103875263 LOC103875264 LOC103875265 LOC103875270 LOC103875271 LOC103875279 LOC103875280 LOC103875282 LOC103875283 LOC103875284 LOC103875290 LOC103875292 LOC103875293 LOC103875298 LOC103875305 LOC103875310 LOC103875324 LOC103875325 LOC103875326
LOC103875336 LOC103875350 LOC103875364 LOC103875368 LOC103875394 LOC103875395 LOC103875412 LOC103875417 LOC103875436 LOC103875446 LOC103875448 LOC103875453 LOC103875456 LOC103875459 LOC103875460 MIR160A MIR167B MIR172A MIR5716 MIR5723 MIR5726 TRNAA-AGC TRNAA-CGC TRNAA-UGC TRNAC-GCA
TRNAD-GUC TRNAE-CUC TRNAE-UUC TRNAF-GAA TRNAG-CCC TRNAG-GCC TRNAG-UCC TRNAH-GUG TRNAI-AAU TRNAI-UAU TRNAK-CUU TRNAK-UUU TRNAL-AAG TRNAL-CAA TRNAM-CAU TRNAN-GUU TRNAP-AGG TRNAP-CGG TRNAP-UGG TRNAQ-CUG TRNAQ-UUG TRNAR-ACG TRNAR-CCG TRNAR-UCG TRNAS-CGA
TRNAS-GCU TRNAS-UGA TRNASTOP-UCA TRNAT-AGU TRNAT-CGU TRNAT-GGU TRNAT-UGU TRNAV-AAC TRNAV-CAC TRNAV-UAC TRNAW-CCA TRNAY-GUA
